One subsystem of AGORA2 Lactobacillus reuteri ATCC 53608, a genome-scale metabolic model of Lactobacillus reuteri ATCC 53608, version 2.01: 4 reactions and 1 gene.
Reactions are grouped by the subsystem they have in other AGORA2 strains.

reaction | equation | compartment | EC | gene rule | PMID
GD1b synthase | CMP-N-acetyl-beta-neuraminate(2-) + ganglioside GM1 ⇌ CMP + GD1b + H+ | cytoplasm | - | LRATCC53608_RS04105 | -
GD2 synthase | N-Acetyl-D-galactosaminyl-1,4-beta-N-acetylneuraminyl-2,3-alpha-D- galactosyl-1,4-beta-D-glucosylceramide + CMP-N-acetyl-beta-neuraminate(2-) ⇌ CMP + GD2 + H+ | cytoplasm | - | LRATCC53608_RS04105 | -
GQ1 synthase | CMP-N-acetyl-beta-neuraminate(2-) + GT1a ⇌ CMP + GQ1 + H+ | cytoplasm | - | LRATCC53608_RS04105 | -
GT1b synthase | CMP-N-acetyl-beta-neuraminate(2-) + N-acetylneuraminosyl-D-galactosyl-N-acetyl-D-galactosaminyl-(N-acetylneuraminosyl)-D-galactosyl-D-glucosylceramide dianion ⇌ CMP + GT1b + H+ | cytoplasm | - | LRATCC53608_RS04105 | -

Subsystem: O-glycan degradation